# Coenzyme metabolism > chlorophyll metabolism > chlorophyll biosynthesis > divinyl chlorophyllide-a 8-vinyl-reductase (DVR)

Organism: Oryza brachyantha
Source: MapMan bin assignment (PLAZA 5.0)

Genes assigned to this bin (1):
- OB03G26940

Identifier: 7.13.1.7
Parent bin: Coenzyme metabolism > chlorophyll metabolism > chlorophyll biosynthesis
